A KEGG organism pathway
Organism: Cytobacillus gottheilii (Prokaryotes > Bacteria > Bacilli > Cytobacillus)
The steps and any description are KEGG's general ones. This genome's genes are matched to them by orthology.
Only part of this genome's gene assignments is listed here.

Reaction sequence 1 (genes listed for only part of it)
(1) Acetyl-CoA + Oxaloacetate <=> Citrate. Citrate + CoA <=> Acetyl-CoA + H2O + Oxaloacetate (R00351, EC 2.3.3.1, 2.3.3.5). Catalysed by citrate synthase: mmgD (J1899_11880), citZ (J1899_16790).
(2) Citrate <=> cis-Aconitate. Citrate <=> cis-Aconitate + H2O (R01325, EC 4.2.1.3). Catalysed by aconitate hydratase: acnA (J1899_11525).
(3) cis-Aconitate <=> Isocitrate. Isocitrate <=> cis-Aconitate + H2O (R01900, EC 4.2.1.3). Catalysed by aconitate hydratase: acnA.
(4) Isocitrate => Glyoxylate. Reaction R00479.
(5) Acetyl-CoA + Glyoxylate => (S)-Malate. Reaction R00472 or R00473 then R10612.
(6) (S)-Malate <=> Oxaloacetate. (S)-Malate + NAD+ <=> Oxaloacetate + NADH + H+ (R00342, EC 1.1.1.37). Catalysed by malate dehydrogenase: mdh (J1899_16780).

Further reactions
- Acetyl-CoA => Acetoacetyl-CoA. 2 Acetyl-CoA <=> CoA + Acetoacetyl-CoA (R00238, EC 2.3.1.9). Catalysed by acetyl-CoA C-acetyltransferase: J1899_06560, J1899_21095.
- (R)-3-Hydroxybutanoyl-CoA => Crotonoyl-CoA. (R)-3-Hydroxybutanoyl-CoA <=> Crotonoyl-CoA + H2O (R03027, EC 4.2.1.55). Catalysed by 3-hydroxybutyryl-CoA dehydratase: J1899_16775.
- (2S)-Ethylmalonyl-CoA <=> (2R)-Ethylmalonyl-CoA (R09979, EC 5.1.99.1). Catalysed by methylmalonyl-CoA/ethylmalonyl-CoA epimerase: mce (J1899_14715).
- Propanoyl-CoA => (S)-Methylmalonyl-CoA. ATP + Propanoyl-CoA + HCO3- <=> ADP + Orthophosphate + (S)-Methylmalonyl-CoA (R01859, EC 6.4.1.3). Catalysed by propionyl-CoA carboxylase beta subunit: J1899_14710.
- (S)-Methylmalonyl-CoA => (R)-Methylmalonyl-CoA. (R)-Methylmalonyl-CoA <=> (S)-Methylmalonyl-CoA (R02765, EC 5.1.99.1). Catalysed by methylmalonyl-CoA/ethylmalonyl-CoA epimerase: mce.
- 2-Phosphoglycolate => Glycolate. 2-Phosphoglycolate + H2O <=> Glycolate + Orthophosphate (R01334, EC 3.1.3.18). Catalysed by phosphoglycolate phosphatase: J1899_04105, J1899_18375.
- Glycolate + Oxygen <=> Glyoxylate + Hydrogen peroxide (R00475, EC 1.1.3.15). Catalysed by glycolate dehydrogenase FAD-linked subunit: glcD (J1899_08480); glycolate dehydrogenase iron-sulfur subunit: J1899_08475.
- Hydrogen peroxide => Oxygen. 2 Hydrogen peroxide <=> Oxygen + 2 H2O (R00009, EC 1.11.1.6). Catalysed by catalase: J1899_03860, J1899_04365, katA (J1899_11425), J1899_13075.
- Glycine => L-Serine. 5,10-Methylenetetrahydrofolate + Glycine + H2O <=> Tetrahydrofolate + L-Serine (R00945, EC 2.1.2.1). Catalysed by glycine hydroxymethyltransferase: J1899_20935.
- Hydroxypyruvate => D-Glycerate. D-Glycerate + NAD+ <=> Hydroxypyruvate + NADH + H+ (R01388, EC 1.1.1.26). Catalysed by glyoxylate reductase: J1899_02455.
- Glycine => Ammonia. Glycine + Tetrahydrofolate + NAD+ <=> 5,10-Methylenetetrahydrofolate + Ammonia + CO2 + NADH + H+ (R01221, EC 1.4.1.27). Catalysed by glycine cleavage system P protein (glycine dehydrogenase) subunit 1: gcvPA (J1899_14995); glycine cleavage system P protein (glycine dehydrogenase) subunit 2: gcvPB (J1899_14990); dihydrolipoyl dehydrogenase: lpdA (J1899_08835), lpdA (J1899_11710), lpdA (J1899_14780), lpdA (J1899_17425); glycine cleavage system T protein (aminomethyltransferase): gcvT (J1899_15000); glycine cleavage system H protein: gcvH (J1899_18900).
- Formate <=> CO2. Formate + NAD+ <=> H+ + CO2 + NADH (R00519, EC 1.17.1.9). Catalysed by formate dehydrogenase major subunit: fdnG (J1899_21295); formate dehydrogenase iron-sulfur subunit: J1899_21290.
- Glycolate => Glyoxylate. Glycolate + Acceptor <=> Glyoxylate + Reduced acceptor (R00476, EC 1.1.99.14). Catalysed by glycolate dehydrogenase FAD-linked subunit: glcD; glycolate dehydrogenase iron-sulfur subunit: J1899_08475.
- Glycolate <=> Glyoxylate. Glycolate + NAD+ <=> Glyoxylate + NADH + H+ (R00717, EC 1.1.1.26). Catalysed by glyoxylate reductase: J1899_02455.
- L-Glutamate => L-Glutamine. ATP + L-Glutamate + Ammonia <=> ADP + Orthophosphate + L-Glutamine (R00253, EC 6.3.1.2). Catalysed by glutamine synthetase: glnA (J1899_10190).
- D-Glycerate <=> 2-Hydroxy-3-oxopropanoate. D-Glycerate + NAD+ <=> 2-Hydroxy-3-oxopropanoate + NADH + H+ (R01745, EC 1.1.1.60). Catalysed by 2-hydroxy-3-oxopropionate reductase: garR (J1899_02305), garR (J1899_11805).
- D-Glycerate <=> 2-Hydroxy-3-oxopropanoate. D-Glycerate + NADP+ <=> 2-Hydroxy-3-oxopropanoate + NADPH + H+ (R01747, EC 1.1.1.60). Catalysed by 2-hydroxy-3-oxopropionate reductase: garR.
- D-Glycerate => 2-Phospho-D-glycerate. D-Glycerate + ATP <=> 2-Phospho-D-glycerate + ADP (R08572, EC 2.7.1.165). Catalysed by glycerate 2-kinase: J1899_11795.
- Acetate => Acetyl-CoA. ATP + Acetate + CoA <=> AMP + Diphosphate + Acetyl-CoA (R00235, EC 6.2.1.1). Catalysed by acetyl-CoA synthetase: J1899_16970, acsA (J1899_17095).
- 4-Hydroxy-2-oxoglutarate <=> Pyruvate + Glyoxylate (R00470, EC 4.1.3.42). Catalysed by 2-dehydro-3-deoxyphosphogluconate aldolase / (4S)-4-hydroxy-2-oxoglutarate aldolase: J1899_00940.
- N-Formylderivatives => Formate. 10-Formyltetrahydrofolate + H2O <=> Formate + Tetrahydrofolate (R00944, EC 3.5.1.10). Catalysed by formyltetrahydrofolate deformylase: purU (J1899_04745).
- N-Formylderivatives => Formate. L-Formylkynurenine + H2O <=> Formate + L-Kynurenine (R01959, EC 3.5.1.9). Catalysed by arylformamidase: kynB (J1899_11365).
- meso-Tartaric acid <=> 2-Hydroxy-3-oxosuccinate. meso-Tartaric acid + NAD+ <=> 2-Hydroxy-3-oxosuccinate + NADH + H+ (R02545, EC 1.1.1.93). Catalysed by tartrate dehydrogenase/decarboxylase / D-malate dehydrogenase: J1899_05055.
- (R,R)-Tartaric acid <=> 2-Hydroxy-3-oxosuccinate. (R,R)-Tartaric acid + NAD+ <=> 2-Hydroxy-3-oxosuccinate + NADH + H+ (R06180, EC 1.1.1.93). Catalysed by tartrate dehydrogenase/decarboxylase / D-malate dehydrogenase: J1899_05055.

The pathway described above: Glyoxylate and dicarboxylate metabolism - Cytobacillus gottheilii
KEGG pathway cgot00630
Class: Metabolism > Carbohydrate metabolism

Modules complete in this genome
- Glycine cleavage system (M00621)
